Gut microbiome atlas model msp_0191: Pentose phosphate pathway
Organism: unclassified Butyricimonas (metagenomic species pangenome msp_0191)
16 reactions.
The model file names no subsystems; reactions are grouped by the subsystem or pathway that their identifiers have in BiGG, VMH, KEGG or MetaCyc, so a group may be only a fragment of its pathway.

1. ATP:D-ribose 5-phosphotransferase (rxn00772), EC 2.7.1.15
   ATP + D-Ribose → ADP + ribose-5-phosphate  (cytosol)

2. ATP:D-ribose-5-phosphate pyrophosphotransferase (rxn00770), EC 2.7.6.1
   ATP + ribose-5-phosphate → AMP + PRPP  (cytosol)

3. D-Ribose-5-phosphate ketol-isomerase (rxn00777), EC 5.3.1.6
   ribose-5-phosphate ⇌ D-Ribulose5-phosphate  (cytosol)

4. 6-Phospho-D-gluconate:NADP+ 2-oxidoreductase (decarboxylating) (rxn01115), EC 1.1.1.44
   NADP + 6-Phospho-D-gluconate ⇌ NADPH + CO2 + D-Ribulose5-phosphate  (cytosol)

5. D-Ribulose-5-phosphate 3-epimerase (rxn01116), EC 5.1.3.1
   D-Ribulose5-phosphate ⇌ D-Xylulose5-phosphate  (cytosol)

6. D-arabino-3-Hexulose 6-phosphate formaldehyde-lyase (rxn03643), EC 4.1.2.-
   Formaldehyde + D-Ribulose5-phosphate → D-arabino-6-Phospho-hex-3-ulose  (cytosol)

7. D-Ribose 1,5-phosphomutase (rxn00778), EC 5.4.2.2, 5.4.2.7
   Ribose 1-phosphate ⇌ ribose-5-phosphate  (cytosol)

8. beta-D-Glucose:NAD+ 1-oxoreductase (rxn01108), EC 1.1.1.47
   NAD + beta-D-Glucose ⇌ NADH + H+ + Gluconolactone  (cytosol)

9. beta-D-Glucose:NADP+ 1-oxoreductase (rxn01109), EC 1.1.1.47
   NADP + beta-D-Glucose ⇌ NADPH + H+ + Gluconolactone  (cytosol)

10. beta-D-Glucose-6-phosphate:NADP+ 1-oxoreductase (rxn01975), EC 1.1.1.49
   NADP + beta-D-Glucose 6-phosphate ⇌ NADPH + H+ + 6-phospho-D-glucono-1-5-lactone  (cytosol)

11. 6-Phospho-D-glucono-1,5-lactone lactonohydrolase (rxn01476), EC 3.1.1.31
   H2O + 6-phospho-D-glucono-1-5-lactone → H+ + 6-Phospho-D-gluconate  (cytosol)

12. 2-Deoxy-D-ribose 1-phosphate 1,5-phosphomutase (rxn01986), EC 5.4.2.7
   deoxyribose-1-phosphate ⇌ deoxyribose-5-phosphate  (cytosol)

13. 2-Deoxy-D-ribose-5-phosphate acetaldehyde-lyase (rxn00784), EC 4.1.2.4
   deoxyribose-5-phosphate ⇌ Acetaldehyde + Glyceraldehyde3-phosphate  (cytosol)

14. Sedoheptulose-7-phosphate:D-glyceraldehyde-3-phosphate (rxn01200), EC 2.2.1.1
   Glyceraldehyde3-phosphate + Sedoheptulose7-phosphate → ribose-5-phosphate + D-Xylulose5-phosphate  (cytosol)

15. Sedoheptulose-7-phosphate:D-glyceraldehyde-3-phosphate (rxn01333), EC 2.2.1.2
   Glyceraldehyde3-phosphate + Sedoheptulose7-phosphate ⇌ D-fructose-6-phosphate + D-Erythrose4-phosphate  (cytosol)

16. glycerate kinase (rxn08647), EC 2.7.1.31
   ATP + Glycerate → ADP + 2-Phospho-D-glycerate  (cytosol)